Organism: Geotrichum candidum. Proteins placed by automatic annotation (unreviewed entries).

Sub-pathway: protoheme from protoporphyrin-IX
Step 1 of 1: protoporphyrin ferrochelatase (EC 4.98.1.1). Genes: BN980_GECA13s01506g (A0A0J9XGH5)
  heme b + 2 H(+) = protoporphyrin IX + Fe(2+) [RHEA:22584]

Pathway: protoheme biosynthesis (porphyrin-containing compound metabolism) in Geotrichum candidum.
